Organism: Panicum virgatum
Source: PlantRegMap (part 9 of 13)

Genes with the motif in their promoter, continued:
Pavir.6NG339800, Pavir.6NG339900, Pavir.6NG340000, Pavir.6NG340200, Pavir.6NG340300, Pavir.6NG340600, Pavir.6NG341200, Pavir.6NG341600, Pavir.6NG341700, Pavir.6NG342100, Pavir.6NG344100, Pavir.6NG344300, Pavir.6NG345300, Pavir.6NG345400, Pavir.6NG346100, Pavir.6NG346200, Pavir.6NG346300, Pavir.6NG346600, Pavir.6NG347200, Pavir.6NG349600, Pavir.6NG349900, Pavir.6NG350000, Pavir.6NG350300, Pavir.6NG350700, Pavir.6NG350800,
Pavir.6NG351500, Pavir.6NG352100, Pavir.6NG352200, Pavir.6NG352900, Pavir.6NG353300, Pavir.6NG353400, Pavir.6NG354300, Pavir.6NG355200, Pavir.6NG355400, Pavir.6NG355500, Pavir.6NG356000, Pavir.6NG356200, Pavir.6NG356700, Pavir.6NG358800, Pavir.6NG358900, Pavir.6NG359400, Pavir.6NG359500, Pavir.6NG360300, Pavir.6NG360600, Pavir.6NG361000, Pavir.6NG361500, Pavir.6NG362000, Pavir.6NG362900, Pavir.6NG363000, Pavir.6NG364200,
Pavir.6NG364300, Pavir.6NG365000, Pavir.6NG365200, Pavir.6NG365300, Pavir.6NG365500, Pavir.6NG365800, Pavir.6NG367200, Pavir.6NG367400, Pavir.6NG367700, Pavir.6NG371200, Pavir.6NG372000, Pavir.7KG000300, Pavir.7KG000400, Pavir.7KG001300, Pavir.7KG001500, Pavir.7KG002200, Pavir.7KG002500, Pavir.7KG003000, Pavir.7KG003100, Pavir.7KG004200, Pavir.7KG004400, Pavir.7KG004600, Pavir.7KG005400, Pavir.7KG005600, Pavir.7KG005800,
Pavir.7KG005900, Pavir.7KG006200, Pavir.7KG006800, Pavir.7KG007100, Pavir.7KG007300, Pavir.7KG007500, Pavir.7KG007600, Pavir.7KG007900, Pavir.7KG008200, Pavir.7KG008600, Pavir.7KG008700, Pavir.7KG009300, Pavir.7KG009400, Pavir.7KG010300, Pavir.7KG010500, Pavir.7KG011000, Pavir.7KG011600, Pavir.7KG011700, Pavir.7KG012300, Pavir.7KG012600, Pavir.7KG013300, Pavir.7KG017200, Pavir.7KG017700, Pavir.7KG019000, Pavir.7KG019100,
Pavir.7KG020100, Pavir.7KG020300, Pavir.7KG020500, Pavir.7KG020600, Pavir.7KG021200, Pavir.7KG021300, Pavir.7KG022100, Pavir.7KG024300, Pavir.7KG024400, Pavir.7KG024500, Pavir.7KG025400, Pavir.7KG025900, Pavir.7KG026000, Pavir.7KG026400, Pavir.7KG026500, Pavir.7KG026600, Pavir.7KG027200, Pavir.7KG028100, Pavir.7KG029900, Pavir.7KG031000, Pavir.7KG031400, Pavir.7KG032000, Pavir.7KG032900, Pavir.7KG033100, Pavir.7KG033300,
Pavir.7KG034100, Pavir.7KG034400, Pavir.7KG034600, Pavir.7KG035600, Pavir.7KG036700, Pavir.7KG036800, Pavir.7KG037600, Pavir.7KG038000, Pavir.7KG038300, Pavir.7KG038600, Pavir.7KG039800, Pavir.7KG040000, Pavir.7KG041200, Pavir.7KG041400, Pavir.7KG042000, Pavir.7KG042200, Pavir.7KG044600, Pavir.7KG044800, Pavir.7KG045000, Pavir.7KG045100, Pavir.7KG045300, Pavir.7KG047900, Pavir.7KG048200, Pavir.7KG048900, Pavir.7KG049000,
Pavir.7KG049100, Pavir.7KG049900, Pavir.7KG050400, Pavir.7KG051300, Pavir.7KG052700, Pavir.7KG053800, Pavir.7KG055100, Pavir.7KG058900, Pavir.7KG059000, Pavir.7KG059700, Pavir.7KG060800, Pavir.7KG061300, Pavir.7KG061600, Pavir.7KG062000, Pavir.7KG062400, Pavir.7KG062700, Pavir.7KG063900, Pavir.7KG064200, Pavir.7KG064400, Pavir.7KG065000, Pavir.7KG065300, Pavir.7KG065400, Pavir.7KG066500, Pavir.7KG066900, Pavir.7KG067400,
Pavir.7KG068100, Pavir.7KG068600, Pavir.7KG069700, Pavir.7KG069800, Pavir.7KG070100, Pavir.7KG070200, Pavir.7KG071300, Pavir.7KG072200, Pavir.7KG072300, Pavir.7KG072400, Pavir.7KG072500, Pavir.7KG072800, Pavir.7KG073100, Pavir.7KG074100, Pavir.7KG074300, Pavir.7KG074600, Pavir.7KG075300, Pavir.7KG075700, Pavir.7KG075800, Pavir.7KG076000, Pavir.7KG076200, Pavir.7KG077200, Pavir.7KG077400, Pavir.7KG078800, Pavir.7KG078900,
Pavir.7KG079100, Pavir.7KG080500, Pavir.7KG080900, Pavir.7KG081900, Pavir.7KG082100, Pavir.7KG082300, Pavir.7KG082400, Pavir.7KG082700, Pavir.7KG082900, Pavir.7KG083000, Pavir.7KG083200, Pavir.7KG083500, Pavir.7KG083700, Pavir.7KG084700, Pavir.7KG084800, Pavir.7KG085500, Pavir.7KG087100, Pavir.7KG087400, Pavir.7KG087500, Pavir.7KG087600, Pavir.7KG087900, Pavir.7KG088100, Pavir.7KG088500, Pavir.7KG088600, Pavir.7KG088800,
Pavir.7KG089100, Pavir.7KG089800, Pavir.7KG090800, Pavir.7KG091000, Pavir.7KG091100, Pavir.7KG092600, Pavir.7KG093400, Pavir.7KG093700, Pavir.7KG094900, Pavir.7KG095000, Pavir.7KG095300, Pavir.7KG097000, Pavir.7KG098000, Pavir.7KG098200, Pavir.7KG098500, Pavir.7KG099900, Pavir.7KG100300, Pavir.7KG100800, Pavir.7KG101300, Pavir.7KG103000, Pavir.7KG103400, Pavir.7KG103900, Pavir.7KG104000, Pavir.7KG104300, Pavir.7KG104400,
Pavir.7KG104800, Pavir.7KG106000, Pavir.7KG106100, Pavir.7KG107500, Pavir.7KG108400, Pavir.7KG109700, Pavir.7KG110000, Pavir.7KG110300, Pavir.7KG110400, Pavir.7KG110500, Pavir.7KG111300, Pavir.7KG112000, Pavir.7KG112200, Pavir.7KG113400, Pavir.7KG115300, Pavir.7KG115700, Pavir.7KG116800, Pavir.7KG117400, Pavir.7KG118300, Pavir.7KG118800, Pavir.7KG119300, Pavir.7KG119500, Pavir.7KG120500, Pavir.7KG120800, Pavir.7KG121300,
Pavir.7KG121400, Pavir.7KG121600, Pavir.7KG122400, Pavir.7KG122500, Pavir.7KG122600, Pavir.7KG122700, Pavir.7KG123100, Pavir.7KG124100, Pavir.7KG124300, Pavir.7KG125000, Pavir.7KG126300, Pavir.7KG126500, Pavir.7KG127100, Pavir.7KG127400, Pavir.7KG128200, Pavir.7KG128600, Pavir.7KG128800, Pavir.7KG129400, Pavir.7KG129500, Pavir.7KG129600, Pavir.7KG130700, Pavir.7KG130800, Pavir.7KG130900, Pavir.7KG131100, Pavir.7KG131600,
Pavir.7KG132100, Pavir.7KG132200, Pavir.7KG132600, Pavir.7KG132700, Pavir.7KG133200, Pavir.7KG133800, Pavir.7KG134300, Pavir.7KG134500, Pavir.7KG134600, Pavir.7KG134800, Pavir.7KG134900, Pavir.7KG136100, Pavir.7KG137800, Pavir.7KG138600, Pavir.7KG139100, Pavir.7KG139300, Pavir.7KG139400, Pavir.7KG139500, Pavir.7KG139900, Pavir.7KG140200, Pavir.7KG140500, Pavir.7KG142400, Pavir.7KG142500, Pavir.7KG143000, Pavir.7KG143400,
Pavir.7KG143700, Pavir.7KG144900, Pavir.7KG145200, Pavir.7KG145500, Pavir.7KG146000, Pavir.7KG146100, Pavir.7KG146300, Pavir.7KG146700, Pavir.7KG147100, Pavir.7KG147800, Pavir.7KG148200, Pavir.7KG148700, Pavir.7KG149300, Pavir.7KG149700, Pavir.7KG149900, Pavir.7KG150200, Pavir.7KG150900, Pavir.7KG151000, Pavir.7KG151600, Pavir.7KG153200, Pavir.7KG153400, Pavir.7KG154500, Pavir.7KG154800, Pavir.7KG155500, Pavir.7KG156100,
Pavir.7KG156400, Pavir.7KG156600, Pavir.7KG156800, Pavir.7KG157100, Pavir.7KG157200, Pavir.7KG157400, Pavir.7KG157500, Pavir.7KG157900, Pavir.7KG158500, Pavir.7KG159300, Pavir.7KG159600, Pavir.7KG159800, Pavir.7KG161100, Pavir.7KG161200, Pavir.7KG162300, Pavir.7KG162400, Pavir.7KG162500, Pavir.7KG162700, Pavir.7KG162800, Pavir.7KG163100, Pavir.7KG163200, Pavir.7KG163400, Pavir.7KG164400, Pavir.7KG164800, Pavir.7KG164900,
Pavir.7KG165400, Pavir.7KG165500, Pavir.7KG165700, Pavir.7KG165900, Pavir.7KG166800, Pavir.7KG167200, Pavir.7KG167300, Pavir.7KG168300, Pavir.7KG169100, Pavir.7KG169600, Pavir.7KG171700, Pavir.7KG171900, Pavir.7KG172500, Pavir.7KG172700, Pavir.7KG173300, Pavir.7KG173500, Pavir.7KG173700, Pavir.7KG173800, Pavir.7KG173900, Pavir.7KG174100, Pavir.7KG174500, Pavir.7KG174600, Pavir.7KG174800, Pavir.7KG175100, Pavir.7KG175400,
Pavir.7KG175900, Pavir.7KG176200, Pavir.7KG176300, Pavir.7KG176500, Pavir.7KG176600, Pavir.7KG176800, Pavir.7KG177400, Pavir.7KG177500, Pavir.7KG177600, Pavir.7KG178300, Pavir.7KG178600, Pavir.7KG178900, Pavir.7KG179300, Pavir.7KG179800, Pavir.7KG180200, Pavir.7KG180500, Pavir.7KG181000, Pavir.7KG181100, Pavir.7KG181400, Pavir.7KG181700, Pavir.7KG182000, Pavir.7KG182600, Pavir.7KG184400, Pavir.7KG185500, Pavir.7KG185800,
Pavir.7KG186100, Pavir.7KG186200, Pavir.7KG186300, Pavir.7KG187400, Pavir.7KG188400, Pavir.7KG188900, Pavir.7KG189300, Pavir.7KG190700, Pavir.7KG190900, Pavir.7KG192200, Pavir.7KG193100, Pavir.7KG193900, Pavir.7KG194100, Pavir.7KG195000, Pavir.7KG195100, Pavir.7KG195200, Pavir.7KG197100, Pavir.7KG197500, Pavir.7KG198600, Pavir.7KG200200, Pavir.7KG200900, Pavir.7KG201000, Pavir.7KG201300, Pavir.7KG201400, Pavir.7KG201900,
Pavir.7KG202300, Pavir.7KG202400, Pavir.7KG202900, Pavir.7KG203000, Pavir.7KG203300, Pavir.7KG203500, Pavir.7KG203800, Pavir.7KG204400, Pavir.7KG204800, Pavir.7KG204900, Pavir.7KG205500, Pavir.7KG205800, Pavir.7KG206100, Pavir.7KG206200, Pavir.7KG206400, Pavir.7KG206500, Pavir.7KG207100, Pavir.7KG207300, Pavir.7KG207800, Pavir.7KG208100, Pavir.7KG208800, Pavir.7KG209000, Pavir.7KG209200, Pavir.7KG210000, Pavir.7KG211400,
Pavir.7KG212100, Pavir.7KG212200, Pavir.7KG212600, Pavir.7KG215000, Pavir.7KG215900, Pavir.7KG217200, Pavir.7KG217300, Pavir.7KG217400, Pavir.7KG217500, Pavir.7KG217600, Pavir.7KG217800, Pavir.7KG218100, Pavir.7KG218200, Pavir.7KG218600, Pavir.7KG218700, Pavir.7KG219200, Pavir.7KG219300, Pavir.7KG220000, Pavir.7KG220400, Pavir.7KG220900, Pavir.7KG221500, Pavir.7KG221600, Pavir.7KG221700, Pavir.7KG222000, Pavir.7KG222700,
Pavir.7KG223400, Pavir.7KG225400, Pavir.7KG226500, Pavir.7KG227200, Pavir.7KG228300, Pavir.7KG228600, Pavir.7KG228900, Pavir.7KG229300, Pavir.7KG229500, Pavir.7KG229600, Pavir.7KG229700, Pavir.7KG230400, Pavir.7KG230700, Pavir.7KG231100, Pavir.7KG231200, Pavir.7KG231600, Pavir.7KG232200, Pavir.7KG232600, Pavir.7KG233000, Pavir.7KG233100, Pavir.7KG233300, Pavir.7KG234500, Pavir.7KG234700, Pavir.7KG235200, Pavir.7KG235300,
Pavir.7KG236200, Pavir.7KG236500, Pavir.7KG236700, Pavir.7KG237100, Pavir.7KG237800, Pavir.7KG238200, Pavir.7KG238400, Pavir.7KG239300, Pavir.7KG240600, Pavir.7KG240700, Pavir.7KG241100, Pavir.7KG241700, Pavir.7KG241900, Pavir.7KG242400, Pavir.7KG242700, Pavir.7KG242800, Pavir.7KG243100, Pavir.7KG243200, Pavir.7KG243700, Pavir.7KG244100, Pavir.7KG244400, Pavir.7KG244500, Pavir.7KG245500, Pavir.7KG245600, Pavir.7KG245700,
Pavir.7KG246200, Pavir.7KG246400, Pavir.7KG248300, Pavir.7KG248500, Pavir.7KG248700, Pavir.7KG249500, Pavir.7KG249700, Pavir.7KG252200, Pavir.7KG253500, Pavir.7KG254200, Pavir.7KG254700, Pavir.7KG254800, Pavir.7KG254900, Pavir.7KG255500, Pavir.7KG255600, Pavir.7KG256600, Pavir.7KG257400, Pavir.7KG257700, Pavir.7KG258000, Pavir.7KG258400, Pavir.7KG258800, Pavir.7KG259100, Pavir.7KG259200, Pavir.7KG259500, Pavir.7KG259900,
Pavir.7KG260000, Pavir.7KG260300, Pavir.7KG260500, Pavir.7KG260700, Pavir.7KG261100, Pavir.7KG261300, Pavir.7KG261500, Pavir.7KG261600, Pavir.7KG262700, Pavir.7KG262800, Pavir.7KG264900, Pavir.7KG265000, Pavir.7KG265100, Pavir.7KG266300, Pavir.7KG266500, Pavir.7KG266700, Pavir.7KG267000, Pavir.7KG267200, Pavir.7KG267700, Pavir.7KG268300, Pavir.7KG269500, Pavir.7KG270100, Pavir.7KG271000, Pavir.7KG271500, Pavir.7KG272200,
Pavir.7KG272300, Pavir.7KG272400, Pavir.7KG272700, Pavir.7KG273000, Pavir.7KG273900, Pavir.7KG274200, Pavir.7KG274400, Pavir.7KG274700, Pavir.7KG274800, Pavir.7KG274900, Pavir.7KG275100, Pavir.7KG275500, Pavir.7KG276600, Pavir.7KG277200, Pavir.7KG277600, Pavir.7KG278500, Pavir.7KG279200, Pavir.7KG280000, Pavir.7KG280100, Pavir.7KG280400, Pavir.7KG280600, Pavir.7KG280800, Pavir.7KG281100, Pavir.7KG282100, Pavir.7KG283100,
Pavir.7KG283500, Pavir.7KG284000, Pavir.7KG284100, Pavir.7KG284400, Pavir.7KG284800, Pavir.7KG285400, Pavir.7KG285700, Pavir.7KG286500, Pavir.7KG286800, Pavir.7KG287500, Pavir.7KG288800, Pavir.7KG289100, Pavir.7KG289800, Pavir.7KG290300, Pavir.7KG290800, Pavir.7KG290900, Pavir.7KG292000, Pavir.7KG292200, Pavir.7KG292300, Pavir.7KG292400, Pavir.7KG294200, Pavir.7KG294800, Pavir.7KG295400, Pavir.7KG295900, Pavir.7KG296600,
Pavir.7KG296900, Pavir.7KG297100, Pavir.7KG297200, Pavir.7KG298800, Pavir.7KG299100, Pavir.7KG299900, Pavir.7KG300300, Pavir.7KG300500, Pavir.7KG300600, Pavir.7KG301000, Pavir.7KG301600, Pavir.7KG301700, Pavir.7KG302100, Pavir.7KG302300, Pavir.7KG302400, Pavir.7KG303600, Pavir.7KG304500, Pavir.7KG305300, Pavir.7KG305500, Pavir.7KG305600, Pavir.7KG306000, Pavir.7KG306200, Pavir.7KG306300, Pavir.7KG306400, Pavir.7KG307200,
Pavir.7KG307300, Pavir.7KG307800, Pavir.7KG308100, Pavir.7KG308300, Pavir.7KG309100, Pavir.7KG309300, Pavir.7KG309700, Pavir.7KG309800, Pavir.7KG309900, Pavir.7KG310400, Pavir.7KG310900, Pavir.7KG311200, Pavir.7KG311800, Pavir.7KG313100, Pavir.7KG313500, Pavir.7KG313800, Pavir.7KG313900, Pavir.7KG314000, Pavir.7KG314200, Pavir.7KG314500, Pavir.7KG314600, Pavir.7KG315000, Pavir.7KG316000, Pavir.7KG316700, Pavir.7KG317000,
Pavir.7KG317100, Pavir.7KG317400, Pavir.7KG318900, Pavir.7KG319700, Pavir.7KG319900, Pavir.7KG320000, Pavir.7KG320500, Pavir.7KG321200, Pavir.7KG321300, Pavir.7KG321600, Pavir.7KG321700, Pavir.7KG322100, Pavir.7KG322200, Pavir.7KG322400, Pavir.7KG323200, Pavir.7KG323600, Pavir.7KG323900, Pavir.7KG324000, Pavir.7KG324100, Pavir.7KG324400, Pavir.7KG324500, Pavir.7KG325200, Pavir.7KG325800, Pavir.7KG326500, Pavir.7KG326600,
Pavir.7KG326900, Pavir.7KG327500, Pavir.7KG327600, Pavir.7KG327800, Pavir.7KG328200, Pavir.7KG328300, Pavir.7KG328400, Pavir.7KG328500, Pavir.7KG329000, Pavir.7KG329300, Pavir.7KG329400, Pavir.7KG329800, Pavir.7KG331000, Pavir.7KG331600, Pavir.7KG332000, Pavir.7KG332500, Pavir.7KG332700, Pavir.7KG332800, Pavir.7KG333300, Pavir.7KG333500, Pavir.7KG333900, Pavir.7KG334000, Pavir.7KG335900, Pavir.7KG336100, Pavir.7KG336800,
Pavir.7KG337800, Pavir.7KG338600, Pavir.7KG340100, Pavir.7KG341400, Pavir.7KG341500, Pavir.7KG341600, Pavir.7KG342200, Pavir.7KG342400, Pavir.7KG342500, Pavir.7KG342600, Pavir.7KG342800, Pavir.7KG343000, Pavir.7KG343400, Pavir.7KG343600, Pavir.7KG343900, Pavir.7KG344500, Pavir.7KG345600, Pavir.7KG345700, Pavir.7KG346900, Pavir.7KG347400, Pavir.7KG347900, Pavir.7KG348000, Pavir.7KG348700, Pavir.7KG349200, Pavir.7KG350200,
Pavir.7KG350300, Pavir.7KG350400, Pavir.7KG350500, Pavir.7KG351900, Pavir.7KG353500, Pavir.7KG354000, Pavir.7KG354100, Pavir.7KG354200, Pavir.7KG355300, Pavir.7KG355700, Pavir.7KG356100, Pavir.7KG356300, Pavir.7KG356700, Pavir.7KG356900, Pavir.7KG357500, Pavir.7KG357700, Pavir.7KG357900, Pavir.7KG360100, Pavir.7KG360200, Pavir.7KG360600, Pavir.7KG361000, Pavir.7KG361400, Pavir.7KG361500, Pavir.7KG362000, Pavir.7KG362800,
Pavir.7KG363000, Pavir.7KG363300, Pavir.7KG363600, Pavir.7KG363800, Pavir.7KG364000, Pavir.7KG364100, Pavir.7KG364700, Pavir.7KG365000, Pavir.7KG365200, Pavir.7KG365300, Pavir.7KG365800, Pavir.7KG366400, Pavir.7KG366700, Pavir.7KG367400, Pavir.7KG367500, Pavir.7KG367700, Pavir.7KG368500, Pavir.7KG368700, Pavir.7KG368800, Pavir.7KG369100, Pavir.7KG369400, Pavir.7KG369600, Pavir.7KG369900, Pavir.7KG370100, Pavir.7KG370600,
Pavir.7KG371200, Pavir.7KG371300, Pavir.7KG371600, Pavir.7KG371900, Pavir.7KG373200, Pavir.7KG373300, Pavir.7KG373700, Pavir.7KG374400, Pavir.7KG374700, Pavir.7KG374900, Pavir.7KG375500, Pavir.7KG375600, Pavir.7KG375700, Pavir.7KG376200, Pavir.7KG376400, Pavir.7KG376700, Pavir.7KG377600, Pavir.7KG378000, Pavir.7KG378900, Pavir.7KG379700, Pavir.7KG379800, Pavir.7KG379900, Pavir.7KG380100, Pavir.7KG380200, Pavir.7KG380900,
Pavir.7KG381200, Pavir.7KG382200, Pavir.7KG383100, Pavir.7KG383700, Pavir.7KG383800, Pavir.7KG384000, Pavir.7KG384100, Pavir.7KG384700, Pavir.7KG385100, Pavir.7KG385300, Pavir.7KG386100, Pavir.7KG386200, Pavir.7KG386500, Pavir.7KG388200, Pavir.7KG389700, Pavir.7KG390200, Pavir.7KG390900, Pavir.7KG391000, Pavir.7KG391800, Pavir.7KG392000, Pavir.7KG392200, Pavir.7KG393100, Pavir.7KG393500, Pavir.7KG394500, Pavir.7KG395300,
Pavir.7KG395500, Pavir.7KG396500, Pavir.7KG397300, Pavir.7KG397700, Pavir.7KG398600, Pavir.7KG400200, Pavir.7KG402100, Pavir.7KG402500, Pavir.7KG402800, Pavir.7KG403800, Pavir.7KG404000, Pavir.7KG404200, Pavir.7KG405500, Pavir.7KG405600, Pavir.7KG405700, Pavir.7KG406200, Pavir.7KG406900, Pavir.7KG408200, Pavir.7KG408500, Pavir.7KG408800, Pavir.7KG409000, Pavir.7KG410400, Pavir.7KG410500, Pavir.7KG410700, Pavir.7KG411000,
Pavir.7KG412100, Pavir.7KG412300, Pavir.7KG412600, Pavir.7KG412900, Pavir.7KG413600, Pavir.7KG414700, Pavir.7KG416000, Pavir.7KG416100, Pavir.7KG416300, Pavir.7KG416900, Pavir.7KG417700, Pavir.7KG418500, Pavir.7KG418900, Pavir.7KG419100, Pavir.7KG419200, Pavir.7KG420200, Pavir.7KG420600, Pavir.7KG421700, Pavir.7KG422500, Pavir.7KG422900, Pavir.7KG423000, Pavir.7KG424300, Pavir.7KG424400, Pavir.7KG424500, Pavir.7KG425000,
Pavir.7KG425100, Pavir.7KG425400, Pavir.7KG426400, Pavir.7KG427600, Pavir.7KG427800, Pavir.7KG428000, Pavir.7KG428100, Pavir.7KG428200, Pavir.7KG428600, Pavir.7KG429100, Pavir.7KG429200, Pavir.7KG429700, Pavir.7KG430100, Pavir.7KG430500, Pavir.7KG430800, Pavir.7KG431600, Pavir.7KG431800, Pavir.7KG431900, Pavir.7KG432100, Pavir.7KG432800, Pavir.7KG432900, Pavir.7KG433000, Pavir.7KG433100, Pavir.7KG433200, Pavir.7KG433600,
Pavir.7KG434100, Pavir.7KG434200, Pavir.7NG000100, Pavir.7NG000500, Pavir.7NG001500, Pavir.7NG001900, Pavir.7NG002900, Pavir.7NG003000, Pavir.7NG003500, Pavir.7NG003700, Pavir.7NG004200, Pavir.7NG004800, Pavir.7NG005100, Pavir.7NG005200, Pavir.7NG005300, Pavir.7NG005700, Pavir.7NG006000, Pavir.7NG006700, Pavir.7NG006800, Pavir.7NG007200, Pavir.7NG008100, Pavir.7NG008300, Pavir.7NG008700, Pavir.7NG009100, Pavir.7NG010100,
Pavir.7NG010400, Pavir.7NG011000, Pavir.7NG013100, Pavir.7NG013200, Pavir.7NG014400, Pavir.7NG015100, Pavir.7NG017200, Pavir.7NG017500, Pavir.7NG017600, Pavir.7NG017700, Pavir.7NG018500, Pavir.7NG019300, Pavir.7NG019500, Pavir.7NG019800, Pavir.7NG020200, Pavir.7NG020700, Pavir.7NG021600, Pavir.7NG021700, Pavir.7NG022500, Pavir.7NG024200, Pavir.7NG024300, Pavir.7NG024400, Pavir.7NG024600, Pavir.7NG025100, Pavir.7NG025500,
Pavir.7NG027700, Pavir.7NG029600, Pavir.7NG029700, Pavir.7NG030200, Pavir.7NG030300, Pavir.7NG031600, Pavir.7NG032500, Pavir.7NG032700, Pavir.7NG033000, Pavir.7NG033200, Pavir.7NG035400, Pavir.7NG035700, Pavir.7NG037800, Pavir.7NG038000, Pavir.7NG038100, Pavir.7NG038500, Pavir.7NG039600, Pavir.7NG040200, Pavir.7NG040700, Pavir.7NG041100, Pavir.7NG041600, Pavir.7NG042000, Pavir.7NG042200, Pavir.7NG042700, Pavir.7NG043300,
Pavir.7NG043600, Pavir.7NG044200, Pavir.7NG045100, Pavir.7NG045400, Pavir.7NG045700, Pavir.7NG046000, Pavir.7NG046500, Pavir.7NG047000, Pavir.7NG047100, Pavir.7NG048100, Pavir.7NG048300, Pavir.7NG048900, Pavir.7NG049000, Pavir.7NG051400, Pavir.7NG053600, Pavir.7NG054600, Pavir.7NG054700, Pavir.7NG055100, Pavir.7NG055800, Pavir.7NG056400, Pavir.7NG057300, Pavir.7NG058000, Pavir.7NG058300, Pavir.7NG060900, Pavir.7NG061800,
Pavir.7NG062900, Pavir.7NG063600, Pavir.7NG064000, Pavir.7NG064100, Pavir.7NG064300, Pavir.7NG064500, Pavir.7NG065700, Pavir.7NG066100, Pavir.7NG067200, Pavir.7NG068800, Pavir.7NG069100, Pavir.7NG069200, Pavir.7NG070300, Pavir.7NG070600, Pavir.7NG070800, Pavir.7NG071000, Pavir.7NG073100, Pavir.7NG073200, Pavir.7NG073600, Pavir.7NG074700, Pavir.7NG075200, Pavir.7NG077400, Pavir.7NG078500, Pavir.7NG078800, Pavir.7NG079100,
Pavir.7NG080100, Pavir.7NG080400, Pavir.7NG080600, Pavir.7NG080700, Pavir.7NG080800, Pavir.7NG081300, Pavir.7NG081400, Pavir.7NG082000, Pavir.7NG083700, Pavir.7NG084100, Pavir.7NG084700, Pavir.7NG084800, Pavir.7NG085500, Pavir.7NG085700, Pavir.7NG086400, Pavir.7NG087100, Pavir.7NG087200, Pavir.7NG087700, Pavir.7NG088000, Pavir.7NG088100, Pavir.7NG088700, Pavir.7NG088900, Pavir.7NG089500, Pavir.7NG090700, Pavir.7NG091900,
Pavir.7NG093500, Pavir.7NG093700, Pavir.7NG094400, Pavir.7NG095900, Pavir.7NG096000, Pavir.7NG096300, Pavir.7NG097000, Pavir.7NG097500, Pavir.7NG098100, Pavir.7NG098600, Pavir.7NG099300, Pavir.7NG099400, Pavir.7NG099500, Pavir.7NG100800, Pavir.7NG101000, Pavir.7NG102000, Pavir.7NG102700, Pavir.7NG102800, Pavir.7NG102900, Pavir.7NG103100, Pavir.7NG103800, Pavir.7NG104500, Pavir.7NG104800, Pavir.7NG104900, Pavir.7NG106900,
Pavir.7NG107100, Pavir.7NG107300, Pavir.7NG107500, Pavir.7NG108600, Pavir.7NG110100, Pavir.7NG110200, Pavir.7NG110900, Pavir.7NG111000, Pavir.7NG111600, Pavir.7NG113400, Pavir.7NG113500, Pavir.7NG113600, Pavir.7NG113700, Pavir.7NG113900, Pavir.7NG114200, Pavir.7NG114400, Pavir.7NG114500, Pavir.7NG116500, Pavir.7NG117200, Pavir.7NG117300, Pavir.7NG118000, Pavir.7NG118500, Pavir.7NG119200, Pavir.7NG119600, Pavir.7NG119700,
Pavir.7NG120100, Pavir.7NG120500, Pavir.7NG121000, Pavir.7NG121300, Pavir.7NG121400, Pavir.7NG122200, Pavir.7NG122300, Pavir.7NG122400, Pavir.7NG122700, Pavir.7NG122900, Pavir.7NG124200, Pavir.7NG124400, Pavir.7NG124500, Pavir.7NG125500, Pavir.7NG126300, Pavir.7NG126400, Pavir.7NG126800, Pavir.7NG127300, Pavir.7NG127700, Pavir.7NG128400, Pavir.7NG128600, Pavir.7NG129700, Pavir.7NG130100, Pavir.7NG130200, Pavir.7NG130300,
Pavir.7NG131000, Pavir.7NG132300, Pavir.7NG134000, Pavir.7NG134200, Pavir.7NG134400, Pavir.7NG134600, Pavir.7NG134900, Pavir.7NG136300, Pavir.7NG136400, Pavir.7NG136800, Pavir.7NG137500, Pavir.7NG138000, Pavir.7NG138400, Pavir.7NG139400, Pavir.7NG139800, Pavir.7NG140100, Pavir.7NG140300, Pavir.7NG140700, Pavir.7NG141000, Pavir.7NG141100, Pavir.7NG141300, Pavir.7NG141700, Pavir.7NG141800, Pavir.7NG142200, Pavir.7NG142700,
Pavir.7NG143500, Pavir.7NG143600, Pavir.7NG143800, Pavir.7NG144200, Pavir.7NG145100, Pavir.7NG145200, Pavir.7NG145700, Pavir.7NG146000, Pavir.7NG146500, Pavir.7NG147100, Pavir.7NG148400, Pavir.7NG149600, Pavir.7NG150200, Pavir.7NG152600, Pavir.7NG153000, Pavir.7NG153200, Pavir.7NG154400, Pavir.7NG154700, Pavir.7NG154800, Pavir.7NG154900, Pavir.7NG156500, Pavir.7NG157400, Pavir.7NG157600, Pavir.7NG157800, Pavir.7NG158000,
Pavir.7NG159200, Pavir.7NG159600, Pavir.7NG159800, Pavir.7NG162200, Pavir.7NG163100, Pavir.7NG163300, Pavir.7NG163600, Pavir.7NG165200, Pavir.7NG165800, Pavir.7NG166200, Pavir.7NG166700, Pavir.7NG166900, Pavir.7NG167000, Pavir.7NG167100, Pavir.7NG168000, Pavir.7NG168500, Pavir.7NG168600, Pavir.7NG169200, Pavir.7NG170100, Pavir.7NG171600, Pavir.7NG171900, Pavir.7NG172000, Pavir.7NG172400, Pavir.7NG172500, Pavir.7NG172900,
Pavir.7NG174800, Pavir.7NG175700, Pavir.7NG176700, Pavir.7NG177300, Pavir.7NG177500, Pavir.7NG178000, Pavir.7NG178400, Pavir.7NG178500, Pavir.7NG180200, Pavir.7NG180800, Pavir.7NG181000, Pavir.7NG181600, Pavir.7NG182200, Pavir.7NG182400, Pavir.7NG183000, Pavir.7NG183200, Pavir.7NG184300, Pavir.7NG184500, Pavir.7NG184900, Pavir.7NG185000, Pavir.7NG185300, Pavir.7NG185400, Pavir.7NG186500, Pavir.7NG186700, Pavir.7NG186900,
Pavir.7NG187100, Pavir.7NG187800, Pavir.7NG188000, Pavir.7NG188200, Pavir.7NG189100, Pavir.7NG189200, Pavir.7NG189600, Pavir.7NG190600, Pavir.7NG190700, Pavir.7NG190900, Pavir.7NG192200, Pavir.7NG192300, Pavir.7NG192400, Pavir.7NG192500, Pavir.7NG192700, Pavir.7NG192800, Pavir.7NG193000, Pavir.7NG193100, Pavir.7NG193200, Pavir.7NG193700, Pavir.7NG193800, Pavir.7NG194000, Pavir.7NG194600, Pavir.7NG195600, Pavir.7NG196100,
Pavir.7NG196300, Pavir.7NG196800, Pavir.7NG198200, Pavir.7NG198800, Pavir.7NG199100, Pavir.7NG199300, Pavir.7NG199400, Pavir.7NG199800, Pavir.7NG199900, Pavir.7NG200700, Pavir.7NG201000, Pavir.7NG201100, Pavir.7NG201200, Pavir.7NG201400, Pavir.7NG201500, Pavir.7NG201700, Pavir.7NG202300, Pavir.7NG202400, Pavir.7NG202800, Pavir.7NG203000, Pavir.7NG203100, Pavir.7NG203400, Pavir.7NG205000, Pavir.7NG205100, Pavir.7NG205200,
Pavir.7NG205300, Pavir.7NG205400, Pavir.7NG205500, Pavir.7NG206000, Pavir.7NG206400, Pavir.7NG206900, Pavir.7NG208600, Pavir.7NG209400, Pavir.7NG210400, Pavir.7NG210800, Pavir.7NG211000, Pavir.7NG211100, Pavir.7NG212100, Pavir.7NG212300, Pavir.7NG213700, Pavir.7NG213800, Pavir.7NG214000, Pavir.7NG214700, Pavir.7NG215200, Pavir.7NG215300, Pavir.7NG216900, Pavir.7NG218200, Pavir.7NG218400, Pavir.7NG218900, Pavir.7NG219100,
Pavir.7NG219300, Pavir.7NG219500, Pavir.7NG219800, Pavir.7NG220200, Pavir.7NG220400, Pavir.7NG220900, Pavir.7NG221300, Pavir.7NG221600, Pavir.7NG222000, Pavir.7NG223100, Pavir.7NG223400, Pavir.7NG223700, Pavir.7NG224000, Pavir.7NG224700, Pavir.7NG225800, Pavir.7NG225900, Pavir.7NG226000, Pavir.7NG226100, Pavir.7NG226600, Pavir.7NG226800, Pavir.7NG226900, Pavir.7NG227200, Pavir.7NG227300, Pavir.7NG227400, Pavir.7NG227500,
Pavir.7NG227600, Pavir.7NG227800, Pavir.7NG228300, Pavir.7NG229400, Pavir.7NG229500, Pavir.7NG229900, Pavir.7NG230000, Pavir.7NG230500, Pavir.7NG231100, Pavir.7NG231400, Pavir.7NG231500, Pavir.7NG231700, Pavir.7NG232000, Pavir.7NG233400, Pavir.7NG233700, Pavir.7NG234600, Pavir.7NG234900, Pavir.7NG235200, Pavir.7NG235400, Pavir.7NG236000, Pavir.7NG236400, Pavir.7NG237000, Pavir.7NG237400, Pavir.7NG237900, Pavir.7NG238400,
Pavir.7NG239300, Pavir.7NG239500, Pavir.7NG240400, Pavir.7NG240800, Pavir.7NG241400, Pavir.7NG243100, Pavir.7NG243200, Pavir.7NG243800, Pavir.7NG244100, Pavir.7NG244800, Pavir.7NG245100, Pavir.7NG245500, Pavir.7NG246300, Pavir.7NG246700, Pavir.7NG247000, Pavir.7NG247200, Pavir.7NG247400, Pavir.7NG247700, Pavir.7NG248800, Pavir.7NG249100, Pavir.7NG249500, Pavir.7NG250900, Pavir.7NG251000, Pavir.7NG251300, Pavir.7NG251800,
Pavir.7NG251900, Pavir.7NG252500, Pavir.7NG252600, Pavir.7NG253000, Pavir.7NG253600, Pavir.7NG255200, Pavir.7NG255600, Pavir.7NG256400, Pavir.7NG256800, Pavir.7NG258000, Pavir.7NG258200, Pavir.7NG258400, Pavir.7NG258900, Pavir.7NG259100, Pavir.7NG259700, Pavir.7NG259800, Pavir.7NG260200, Pavir.7NG260400, Pavir.7NG261500, Pavir.7NG262000, Pavir.7NG263000, Pavir.7NG265600, Pavir.7NG265900, Pavir.7NG266100, Pavir.7NG266200,
Pavir.7NG266700, Pavir.7NG266800, Pavir.7NG267200, Pavir.7NG268900, Pavir.7NG269000, Pavir.7NG269200, Pavir.7NG270000, Pavir.7NG270300, Pavir.7NG270500, Pavir.7NG270600, Pavir.7NG271800, Pavir.7NG272000, Pavir.7NG272300, Pavir.7NG272500, Pavir.7NG272600, Pavir.7NG272900, Pavir.7NG273200, Pavir.7NG273700, Pavir.7NG273800, Pavir.7NG274000, Pavir.7NG274100, Pavir.7NG274700, Pavir.7NG277300, Pavir.7NG277700, Pavir.7NG277800,
Pavir.7NG278000, Pavir.7NG278500, Pavir.7NG278600, Pavir.7NG278900, Pavir.7NG279100, Pavir.7NG279800, Pavir.7NG280200, Pavir.7NG280500, Pavir.7NG281100, Pavir.7NG281400, Pavir.7NG282100, Pavir.7NG282300, Pavir.7NG282400, Pavir.7NG282500, Pavir.7NG282800, Pavir.7NG283300, Pavir.7NG283400, Pavir.7NG283500, Pavir.7NG284900, Pavir.7NG285400, Pavir.7NG285600, Pavir.7NG286600, Pavir.7NG288100, Pavir.7NG288500, Pavir.7NG288700,
Pavir.7NG288800, Pavir.7NG289200, Pavir.7NG289300, Pavir.7NG289600, Pavir.7NG290200, Pavir.7NG290400, Pavir.7NG290500, Pavir.7NG291400, Pavir.7NG292000, Pavir.7NG293000, Pavir.7NG295100, Pavir.7NG295400, Pavir.7NG295800, Pavir.7NG296100, Pavir.7NG297100, Pavir.7NG297400, Pavir.7NG299100, Pavir.7NG299200, Pavir.7NG299500, Pavir.7NG299900, Pavir.7NG301100, Pavir.7NG301300, Pavir.7NG301500, Pavir.7NG303400, Pavir.7NG306300,
Pavir.7NG306600, Pavir.7NG307000, Pavir.7NG307500, Pavir.7NG307600, Pavir.7NG308300, Pavir.7NG308800, Pavir.7NG308900, Pavir.7NG309400, Pavir.7NG309800, Pavir.7NG309900, Pavir.7NG311100, Pavir.7NG311800, Pavir.7NG312200, Pavir.7NG312300, Pavir.7NG312600, Pavir.7NG312800, Pavir.7NG314000, Pavir.7NG315800, Pavir.7NG315900, Pavir.7NG316800, Pavir.7NG317700, Pavir.7NG317800, Pavir.7NG317900, Pavir.7NG318100, Pavir.7NG318600,
Pavir.7NG318900, Pavir.7NG319600, Pavir.7NG320300, Pavir.7NG320600, Pavir.7NG320700, Pavir.7NG321000, Pavir.7NG321100, Pavir.7NG321400, Pavir.7NG321500, Pavir.7NG321700, Pavir.7NG321800, Pavir.7NG322200, Pavir.7NG322600, Pavir.7NG322700, Pavir.7NG322900, Pavir.7NG323800, Pavir.7NG323900, Pavir.7NG324400, Pavir.7NG324500, Pavir.7NG324700, Pavir.7NG324900, Pavir.7NG325500, Pavir.7NG325700, Pavir.7NG326000, Pavir.7NG326300

Regulon: Pavir.J497500 targets
